# Homologous recombination - Pseudomonas monteilii SB3078
KEGG pathway pmon03440
Organism: Pseudomonas monteilii SB3078 (Prokaryotes > Bacteria > other Gammaproteobacteria > Pseudomonas)
Genes are placed on KEGG's reference pathway by orthology. The organism may not use every step.
Class: Genetic Information Processing > Replication and repair

[Genes]
* X969_03795: ssDNA exonuclease RecJ [K07462; EC 3.1.-.-]
* X969_00840: single-stranded DNA-binding protein [K03111]
* X969_10735: single-stranded DNA-binding protein [K03111]
* X969_26035: recombinase RecF [K03629]
* X969_20745: DNA repair protein RecO [K03584]
* recR (X969_17535): recombinase RecR [K06187]
* recA (X969_04280): recombinase RecA [K03553]
* X969_26665: DNA polymerase I [K02335; EC 2.7.7.7]
* ruvA (X969_19565): Holliday junction DNA helicase RuvA [K03550]
* ruvB (X969_19560): Holliday junction DNA helicase RuvB [K03551; EC 5.6.2.4]
* ruvC (X969_19570): Holliday junction resolvase [K01159; EC 3.1.21.10]
* X969_25500: ATP-dependent DNA helicase RecG [K03655; EC 5.6.2.4]
* X969_22255: exodeoxyribonuclease V subunit beta [K03582; EC 3.1.11.5]
* X969_22260: exodeoxyribonuclease V subunit gamma [K03583; EC 3.1.11.5]
* X969_22250: exodeoxyribonuclease V subunit alpha [K03581; EC 3.1.11.5]
* dnaE (X969_04180): DNA polymerase III subunit alpha [K02337; EC 2.7.7.7]
* X969_26030: DNA polymerase III subunit beta [K02338; EC 2.7.7.7]
* X969_17545: DNA polymerase III subunit gamma/tau [K02343; EC 2.7.7.7]
* X969_22875: DNA polymerase III subunit delta [K02340; EC 2.7.7.7]
* X969_05730: DNA polymerase III subunit delta' [K02341; EC 2.7.7.7]
* X969_00070: DNA polymerase III subunit epsilon [K02342; EC 2.7.7.7]
* X969_16920: DNA polymerase III subunit epsilon [K02342; EC 2.7.7.7]
* X969_22720: DNA polymerase III subunit epsilon [K02342; EC 2.7.7.7]
* X969_03265: DNA polymerase III subunit chi [K02339; EC 2.7.7.7]
* X969_24350: primosome assembly protein PriA [K04066; EC 5.6.2.4]
